Protein lipoylation via exogenous pathway in Gaeumannomyces tritici R3-111a-1

Class: Protein modification. Proteins placed by automatic annotation (unreviewed entries).

Other members. Genes: 20346890 (J3NYT0)
